EMBL GEMs Luteimonas huabeiensis HB2: Membrane Lipid Metabolism
Organism: Luteimonas huabeiensis HB2
53 reactions and 30 genes.
The model file names no subsystems; reactions are grouped by the subsystem or pathway that their identifiers have in BiGG, VMH, KEGG or MetaCyc, so a group may be only a fragment of its pathway.

1. Acyl-CoA dehydrogenase (butanoyl-CoA) (ACOAD1f), EC 1.3.99.3
   Butanoyl-CoA + FAD ⇌ Crotonoyl-CoA + FADH2  (cytosol)
   Genes: WP_024889666.1 or WP_024889818.1 or WP_024890485.1 or WP_024891076.1

2. 3-hydroxyacyl-CoA dehydratase (3-hydroxybutanoyl-CoA) (ECOAH1), EC 4.2.1.55
   (S)-3-Hydroxybutanoyl-CoA ⇌ Crotonoyl-CoA + H2O  (cytosol)
   Genes: WP_024888969.1 or WP_024889589.1 or WP_024889854.1 or WP_024890205.1 or WP_043690024.1

3. Acyl-CoA dehydrogenase (hexanoyl-CoA) (ACOAD2f), EC 1.3.99.3
   FAD + Hexanoyl-CoA (n-C6:0CoA) ⇌ FADH2 + Trans-Hex-2-enoyl-CoA  (cytosol)
   Genes: WP_024889666.1 or WP_024889818.1 or WP_024890485.1 or WP_024891076.1

4. 3-hydroxyacyl-CoA dehydratase (3-hydroxyhexanoyl-CoA) (ECOAH2), EC 4.2.1.74
   (S)-3-Hydroxyhexanoyl-CoA ⇌ H2O + Trans-Hex-2-enoyl-CoA  (cytosol)
   Genes: WP_024888969.1 or WP_024889589.1 or WP_024889854.1 or WP_024890205.1 or WP_043690024.1

5. Acyl-CoA dehydrogenase (octanoyl-CoA) (ACOAD3f), EC 1.3.99.3
   FAD + Octanoyl-CoA (n-C8:0CoA) ⇌ FADH2 + Trans-Oct-2-enoyl-CoA  (cytosol)
   Genes: WP_024889666.1 or WP_024889818.1 or WP_024890485.1 or WP_024891076.1

6. 3-hydroxyacyl-CoA dehydratase (3-hydroxyoctanoyl-CoA) (ECOAH3), EC 4.2.1.74
   (S)-3-Hydroxyoctanoyl-CoA ⇌ H2O + Trans-Oct-2-enoyl-CoA  (cytosol)
   Genes: WP_024888969.1 or WP_024889589.1 or WP_024889854.1 or WP_024890205.1 or WP_043690024.1

7. Acyl-CoA dehydrogenase (dodecanoyl-CoA) (ACOAD5f), EC 1.3.99.3
   Dodecanoyl-CoA (n-C12:0CoA) + FAD → Trans-Dodec-2-enoyl-CoA + FADH2  (cytosol)
   Genes: WP_024889666.1 or WP_024889818.1 or WP_024890485.1 or WP_024891076.1

8. 3-hydroxyacyl-CoA dehydratase (3-hydroxydodecanoyl-CoA) (ECOAH5), EC 4.2.1.74
   (S)-3-Hydroxydodecanoyl-CoA ⇌ Trans-Dodec-2-enoyl-CoA + H2O  (cytosol)
   Genes: WP_024888969.1 or WP_024889589.1 or WP_024889854.1 or WP_024890205.1 or WP_043690024.1

9. Acyl-CoA dehydrogenase (tetradecanoyl-CoA) (ACOAD6f), EC 1.3.99.3
   FAD + Tetradecanoyl-CoA (n-C14:0CoA) ⇌ FADH2 + Trans-Tetradec-2-enoyl-CoA  (cytosol)
   Genes: WP_024889666.1 or WP_024889818.1 or WP_024890485.1 or WP_024891076.1

10. 3-cis-2-trans-enoyl-CoA isomerase (CTECOAI6), EC 5.3.3.8
   Tetradecenoyl-CoA (n-C14:1CoA) ⇌ Trans-Tetradec-2-enoyl-CoA  (cytosol)
   Genes: WP_024888969.1 or WP_024889854.1 or WP_024890262.1 or WP_043690024.1

11. 3-hydroxyacyl-CoA dehydratase (3-hydroxytetradecanoyl-CoA) (ECOAH6), EC 4.2.1.74
   (S)-3-Hydroxytetradecanoyl-CoA ⇌ H2O + Trans-Tetradec-2-enoyl-CoA  (cytosol)
   Genes: WP_024888969.1 or WP_024889589.1 or WP_024889854.1 or WP_024890205.1 or WP_043690024.1

12. Acyl-CoA dehydrogenase (octadecanoyl-CoA) (ACOAD8f)
   FAD + Stearoyl-CoA (n-C18:0CoA) ⇌ FADH2 + Trans-Octadec-2-enoyl-CoA  (cytosol)
   Genes: WP_024889666.1 or WP_024889818.1 or WP_024890485.1 or WP_024891076.1

13. 3-cis-2-trans-enoyl-CoA isomerase (CTECOAI8), EC 5.3.3.8
   Octadecenoyl-CoA (n-C18:1CoA) ⇌ Trans-Octadec-2-enoyl-CoA  (cytosol)
   Genes: WP_024888969.1 or WP_024889854.1 or WP_024890262.1 or WP_043690024.1

14. 3-hydroxyacyl-CoA dehydratase (3-hydroxyoctadecanoyl-CoA) (ECOAH8), EC 4.2.1.134
   (S)-3-Hydroxyoctadecanoyl-CoA ⇌ H2O + Trans-Octadec-2-enoyl-CoA  (cytosol)
   Genes: WP_024888969.1 or WP_024889854.1 or WP_043690024.1

15. 3-cis-2-trans-enoyl-CoA isomerase (CTECOAI7), EC 5.3.3.8
   Hexadecenoyl-CoA (n-C16:1CoA) ⇌ Trans-Hexadec-2-enoyl-CoA  (cytosol)
   Genes: WP_024888969.1 or WP_024889854.1 or WP_024890262.1 or WP_043690024.1

16. Acyl-CoA dehydrogenase (hexadecanoyl-CoA) (ACOAD7f), EC 1.3.99.3
   FAD + Palmitoyl-CoA (n-C16:0CoA) ⇌ FADH2 + Trans-Hexadec-2-enoyl-CoA  (cytosol)
   Genes: WP_024889666.1 or WP_024889818.1 or WP_024890485.1 or WP_024891076.1

17. 3-hydroxyacyl-CoA dehydratase (3-hydroxyhexadecanoyl-CoA) (ECOAH7), EC 4.2.1.74
   (S)-3-Hydroxyhexadecanoyl-CoA ⇌ H2O + Trans-Hexadec-2-enoyl-CoA  (cytosol)
   Genes: WP_024888969.1 or WP_024889589.1 or WP_024889854.1 or WP_024890205.1 or WP_043690024.1

18. Acetyl-CoA C-acetyltransferase (ACACT1r), EC 2.3.1.9
   2 Acetyl-CoA ⇌ Acetoacetyl-CoA + CoA  (cytosol)
   Genes: WP_024888800.1 or WP_024889962.1 or WP_024890061.1 or WP_024890204.1 or WP_024890501.1

19. 3-hydroxyacyl-CoA dehydrogenase (acetoacetyl-CoA) (HACD1), EC 1.1.1.35
   Acetoacetyl-CoA + H+ + NADH ⇌ (S)-3-Hydroxybutanoyl-CoA + NAD+  (cytosol)
   Genes: WP_024890205.1 or WP_043690024.1

20. 3-hydroxyacyl-CoA dehydrogenase (acetoacetyl-CoA) (HACD1i), EC 1.1.1.35
   (S)-3-Hydroxybutanoyl-CoA + NAD+ → Acetoacetyl-CoA + H+ + NADH  (cytosol)
   Genes: WP_024889988.1 or WP_024890262.1 or WP_043690024.1

21. 3-ketoacyl-CoA thiolase (KAT1), EC 2.3.1.9
   Acetoacetyl-CoA + CoA → 2 Acetyl-CoA  (cytosol)
   Genes: WP_024888800.1 or WP_024890501.1

22. Acetyl-CoA C-acyltransferase (butanoyl-CoA) (r) (ACACT2r), EC 2.3.1.9
   Acetyl-CoA + Butanoyl-CoA ⇌ 3-Oxohexanoyl-CoA + CoA  (cytosol)
   Genes: WP_024888800.1 or WP_024890204.1 or WP_024890501.1

23. 3-hydroxyacyl-CoA dehydrogenase (3-oxohexanoyl-CoA) (HACD2), EC 1.1.1.35
   3-Oxohexanoyl-CoA + H+ + NADH ⇌ (S)-3-Hydroxyhexanoyl-CoA + NAD+  (cytosol)
   Genes: WP_024890205.1 or WP_043690024.1

24. 3-hydroxyacyl-CoA dehydrogenase (3-oxohexanoyl-CoA) (HACD2i), EC 1.1.1.35
   (S)-3-Hydroxyhexanoyl-CoA + NAD+ → 3-Oxohexanoyl-CoA + H+ + NADH  (cytosol)
   Genes: WP_024889988.1 or WP_024890262.1 or WP_043690024.1

25. Acetyl-CoA C-acyltransferase (hexanoyl-CoA) (r) (ACACT3r), EC 2.3.1.9
   Acetyl-CoA + Hexanoyl-CoA (n-C6:0CoA) ⇌ 3-Oxooctanoyl-CoA + CoA  (cytosol)
   Genes: WP_024888800.1 or WP_024890204.1 or WP_024890501.1

26. 3-hydroxyacyl-CoA dehydrogenase (3-oxooctanoyl-CoA) (HACD3), EC 1.1.1.35
   3-Oxooctanoyl-CoA + H+ + NADH ⇌ (S)-3-Hydroxyoctanoyl-CoA + NAD+  (cytosol)
   Genes: WP_024890205.1 or WP_043690024.1

27. 3-hydroxyacyl-CoA dehydrogenase (3-oxooctanoyl-CoA) (HACD3i), EC 1.1.1.35
   (S)-3-Hydroxyoctanoyl-CoA + NAD+ → 3-Oxooctanoyl-CoA + H+ + NADH  (cytosol)
   Genes: WP_024889988.1 or WP_024890262.1 or WP_043690024.1

28. Acetyl-CoA C-acyltransferase (octanoyl-CoA) (r) (ACACT4r), EC 2.3.1.9
   Acetyl-CoA + Octanoyl-CoA (n-C8:0CoA) ⇌ 3-Oxodecanoyl-CoA + CoA  (cytosol)
   Genes: WP_024888800.1 or WP_024890204.1 or WP_024890501.1

29. 3-hydroxyacyl-CoA dehydrogenase (3-oxodecanoyl-CoA) (HACD4), EC 1.1.1.35
   3-Oxodecanoyl-CoA + H+ + NADH ⇌ (S)-3-Hydroxydecanoyl-CoA + NAD+  (cytosol)
   Genes: WP_024890205.1 or WP_043690024.1

30. 3-hydroxyacyl-CoA dehydratase (3-hydroxydecanoyl-CoA) (ECOAH4), EC 4.2.1.74
   (S)-3-Hydroxydecanoyl-CoA ⇌ Trans-Dec-2-enoyl-CoA + H2O  (cytosol)
   Genes: WP_024888969.1 or WP_024889589.1 or WP_024889854.1 or WP_024890205.1 or WP_043690024.1

31. Acyl-CoA dehydrogenase (decanoyl-CoA) (ACOAD4f), EC 1.3.99.3
   Decanoyl-CoA (n-C10:0CoA) + FAD ⇌ Trans-Dec-2-enoyl-CoA + FADH2  (cytosol)
   Genes: WP_024889666.1 or WP_024889818.1 or WP_024890485.1 or WP_024891076.1

32. 3-hydroxyacyl-CoA dehydrogenase (3-oxodecanoyl-CoA) (HACD4i), EC 1.1.1.35
   (S)-3-Hydroxydecanoyl-CoA + NAD+ → 3-Oxodecanoyl-CoA + H+ + NADH  (cytosol)
   Genes: WP_024889988.1 or WP_024890262.1 or WP_043690024.1

33. Acetyl-CoA C-acyltransferase (dodecanoyl-CoA) (r) (ACACT6r), EC 2.3.1.9
   Acetyl-CoA + Dodecanoyl-CoA (n-C12:0CoA) ⇌ 3-Oxotetradecanoyl-CoA + CoA  (cytosol)
   Genes: WP_024888800.1 or WP_024890204.1 or WP_024890501.1

34. 3-hydroxyacyl-CoA dehydrogenase (3-oxotetradecanoyl-CoA) (HACD6), EC 1.1.1.35
   3-Oxotetradecanoyl-CoA + H+ + NADH ⇌ (S)-3-Hydroxytetradecanoyl-CoA + NAD+  (cytosol)
   Genes: WP_024890205.1 or WP_043690024.1

35. 3-hydroxyacyl-CoA dehydrogenase (3-oxotetradecanoyl-CoA) (HACD6i), EC 1.1.1.35
   (S)-3-Hydroxytetradecanoyl-CoA + NAD+ → 3-Oxotetradecanoyl-CoA + H+ + NADH  (cytosol)
   Genes: WP_024889988.1 or WP_024890262.1 or WP_043690024.1

36. Acetyl-CoA C-acyltransferase (tetradecanoyl-CoA) (r) (ACACT7r), EC 2.3.1.9
   Acetyl-CoA + Tetradecanoyl-CoA (n-C14:0CoA) ⇌ 3-Oxohexadecanoyl-CoA + CoA  (cytosol)
   Genes: WP_024888800.1 or WP_024890204.1 or WP_024890501.1

37. 3-hydroxyacyl-CoA dehydrogenase (3-oxohexadecanoyl-CoA) (HACD7), EC 1.1.1.35
   3-Oxohexadecanoyl-CoA + H+ + NADH ⇌ (S)-3-Hydroxyhexadecanoyl-CoA + NAD+  (cytosol)
   Genes: WP_024890205.1 or WP_043690024.1

38. 3-hydroxyacyl-CoA dehydrogenase (3-oxohexadecanoyl-CoA) (HACD7i), EC 1.1.1.35
   (S)-3-Hydroxyhexadecanoyl-CoA + NAD+ → 3-Oxohexadecanoyl-CoA + H+ + NADH  (cytosol)
   Genes: WP_024889988.1 or WP_024890262.1 or WP_043690024.1

39. Acetyl-CoA acyltransferase (hexadecanoyl-CoA), (r) (ACACT8r)
   3-Oxooctadecanoyl-CoA + CoA ⇌ Acetyl-CoA + Palmitoyl-CoA (n-C16:0CoA)  (cytosol)
   Genes: WP_024888800.1 or WP_024890501.1

40. Acetyl-CoA carboxylase (ACCOAC), EC 6.4.1.2
   Acetyl-CoA + ATP + Bicarbonate → ADP + H+ + Malonyl-CoA + Phosphate  (cytosol)
   Genes: WP_024889177.1 and WP_024889178.1 and WP_024890695.1 and WP_024890824.1

41. Malonyl-CoA-ACP transacylase (MCOATA), EC 2.3.1.86
   Acyl carrier protein + Malonyl-CoA ⇌ CoA + Malonyl-[acyl-carrier protein]  (cytosol)
   Genes: WP_024891109.1 or (WP_024891107.1 and WP_024891109.1)

42. Beta-ketoacyl-ACP synthase (KAS14), EC 2.3.1.86
   Acetyl-ACP + H+ + Malonyl-[acyl-carrier protein] → Acyl carrier protein + Acetoacetyl-ACP + CO2  (cytosol)
   Genes: WP_024889232.1 or WP_024890787.1 or WP_024891106.1 or WP_024891790.1 or WP_043690026.1

43. Acetyl-CoA ACP transacylase (ACOATA), EC 2.3.1.86
   Acyl carrier protein + Acetyl-CoA ⇌ Acetyl-ACP + CoA  (cytosol)
   Genes: WP_024888825.1 or WP_024889232.1 or WP_024890787.1 or WP_024891106.1 or WP_024891790.1 or WP_043690026.1 or (WP_024891107.1 and WP_043690026.1)

44. Beta-ketoacyl-ACP synthase (2) (KAS15), EC 2.3.1.180
   Acetyl-CoA + H+ + Malonyl-[acyl-carrier protein] → Acetoacetyl-ACP + CO2 + CoA  (cytosol)
   Genes: WP_024888825.1 or WP_024890787.1 or WP_024891106.1 or WP_024891790.1 or WP_043690026.1

45. 3-hydroxy-myristoyl-ACP synthesis (KAS16)
   Dodecanoyl-ACP (n-C12:0ACP) + 2 H+ + Malonyl-[acyl-carrier protein] + NADPH → (R)-3-Hydroxytetradecanoyl-[acyl-carrier protein] + Acyl carrier protein + CO2 + NADP+  (cytosol)
   Genes: (WP_024889232.1 and WP_024891108.1) or (WP_024891106.1 and WP_024891108.1)

46. Malonyl-ACP decarboxylase (MACPD), EC 4.1.1.87
   H+ + Malonyl-[acyl-carrier protein] → Acetyl-ACP + CO2  (cytosol)
   Genes: WP_024889232.1 or WP_024890787.1 or WP_024891106.1 or WP_024891790.1 or WP_043690026.1

47. Acetyl-CoA C-acyltransferase (decanoyl-CoA) (r) (ACACT5r), EC 2.3.1.9
   3-Oxododecanoyl-CoA + CoA → Acetyl-CoA + Decanoyl-CoA (n-C10:0CoA)  (cytosol)
   Genes: WP_024888800.1 or WP_024890204.1 or WP_024890501.1

48. CDP-Diacylglycerol pyrophostatase (Ecoli) (CDAPPA_EC)
   H2O + 0.02 CDPdiacylglycerol (E coli) → CMP + 2 H+ + 0.02 Phosphatidate (E.coli)  (cytosol)

49. CDP-Diacylglycerol synthetase (Ecoli) (DASYN_EC)
   CTP + H+ + 0.02 Phosphatidate (E.coli) ⇌ Diphosphate + 0.02 CDPdiacylglycerol (E coli)  (cytosol)
   Genes: WP_024890686.1

50. 3-hydroxyacyl-CoA dehydrogenase (3-oxododecanoyl-CoA) (HACD5), EC 1.1.1.35
   3-Oxododecanoyl-CoA + H+ + NADH ⇌ (S)-3-Hydroxydodecanoyl-CoA + NAD+  (cytosol)
   Genes: WP_024890205.1 or WP_043690024.1

51. 3-hydroxyacyl-CoA dehydrogenase (3-oxododecanoyl-CoA) (HACD5i), EC 1.1.1.35
   (S)-3-Hydroxydodecanoyl-CoA + NAD+ → 3-Oxododecanoyl-CoA + H+ + NADH  (cytosol)
   Genes: WP_024889988.1 or WP_024890262.1 or WP_043690024.1

52. 3-hydroxyacyl-CoA dehydrogenase (3-oxooctadecanoyl-CoA), peroxisomal (HACD8), EC 1.1.1.35
   3-Oxooctadecanoyl-CoA + H+ + NADH ⇌ (S)-3-Hydroxyoctadecanoyl-CoA + NAD+  (cytosol)
   Genes: WP_043690024.1

53. 3-hydroxyacyl-CoA dehydrogenase (3-oxooctadecanoyl-CoA) (HACD8i), EC 1.1.1.35
   (S)-3-Hydroxyoctadecanoyl-CoA + NAD+ → 3-Oxooctadecanoyl-CoA + H+ + NADH  (cytosol)
   Genes: WP_024890262.1 or WP_043690024.1